A KEGG organism pathway
Organism: Ctenopharyngodon idella (grass carp) (Eukaryotes > Animals > Fishes > Cypriniformes)
Derived from the reference map by orthology, which does not show that the pathway is active here.

Reactions
* Ammonia => Carbamoyl phosphate. 2 ATP + Ammonia + CO2 + H2O <=> 2 ADP + Orthophosphate + Carbamoyl phosphate (R00149, EC 6.3.4.16). Catalysed by carbamoyl-phosphate synthase (ammonia): cps1 (127519252).
* Ammonia => L-Glutamine. ATP + L-Glutamate + Ammonia <=> ADP + Orthophosphate + L-Glutamine (R00253, EC 6.3.1.2). Catalysed by glutamine synthetase: glula (127499809), 127504324, glulb (127514534).
* L-Glutamate <=> Ammonia. L-Glutamate + NAD+ + H2O <=> 2-Oxoglutarate + Ammonia + NADH + H+ (R00243, EC 1.4.1.3). Catalysed by glutamate dehydrogenase (NAD(P)+): glud1b (127523559), 127523582, glud1a (127524548).
* L-Glutamate <=> Ammonia. L-Glutamate + NADP+ + H2O <=> 2-Oxoglutarate + Ammonia + NADPH + H+ (R00248, EC 1.4.1.3). Catalysed by glutamate dehydrogenase (NAD(P)+): glud1b, 127523582, glud1a.
* CO2 => HCO3-. HCO3- + H+ <=> CO2 + H2O (R10092, EC 4.2.1.1). Catalysed by carbonic anhydrase: ca5a (127507763), ca9 (127521618); carbonic anhydrase 2: cahz (127499473), ca2 (127506134); carbonic anhydrase 4: ca4b (127495017), ca4c (127503191), ca4a (127513107), 127524009, 127524010.

This pathway is Nitrogen metabolism - Ctenopharyngodon idella (grass carp).
KEGG pathway cide00910
Class: Metabolism > Energy metabolism

The biological process of the nitrogen cycle is a complex interplay among different microorganisms catalyzing different reactions, where nitrogen is found in various oxidation states ranging from +5 in nitrate to -3 in ammonia. The core nitrogen cycle involves four reduction pathways and two oxidation pathways. Nitrogen fixation is the process of reducing atmospheric molecular nitrogen to ammonia, a biologically useful reduced form incorporated into amino acids and other vital compounds. The ability of fixing atmospheric nitrogen by the nitrogenase enzyme complex is present in restricted prokaryotes (diazotrophs). The other reduction pathways are assimilatory nitrate reduction and dissimilatory nitrate reduction both for conversion to ammonia, and denitrification. Denitrification is a respiration in which nitrate or nitrite is reduced as a terminal electron acceptor under low oxygen or anoxic conditions, producing gaseous nitrogen compounds (N2, NO and N2O) to the atmosphere. The two oxidation pathways are nitrification and anaerobic ammonium oxidation (anammox). Nitrification is the oxidation of ammonia (NH3) with oxygen into nitrite followed by the oxidation of nitrite into nitrate. The first step is performed by ammonia-oxidizing microorganisms (e.g., Nitrosomonas and Nitrosococcus) and the second step by nitrite-oxidizing microorganisms (e.g., Nitrobacter). Anammox is a biochemical process of oxidizing ammonium (NH4+) into dinitrogen gas (N2) using nitrite as an electron acceptor. It occurs in the anammoxosome, a membrane bound compartment inside the cytoplasm, of anammox bacteria (e.g., Planctomycetes).
